Organism: Brassica rapa
Source: MapMan bin assignment (PLAZA 5.0)

Genes assigned to this bin (6):
BraA08t32281Z, BraA05t22134Z, BraA01t03844Z, BraA05t22131Z, BraA06t23421Z, BraA04t18008Z

MapMan bin: Clade-specific metabolism > Brassicaceae > glucosinolate degradation > nitrilespecifier protein
Identifier: 30.1.2.2
Parent bin: Clade-specific metabolism > Brassicaceae > glucosinolate degradation
